Gut microbiome atlas model msp_0750: Purine metabolism
Organism: unclassified Lachnoclostridium (metagenomic species pangenome msp_0750)
71 reactions.
The model file names no subsystems; reactions are grouped by the subsystem or pathway that their identifiers have in BiGG, VMH, KEGG or MetaCyc, so a group may be only a fragment of its pathway.

1. ATP phosphohydrolase (protein-secreting), EC 3.6.1.3, 3.6.1.5, 3.6.1.8, 3.6.1.15, 3.6.3.1, 3.6.3.2, 3.6.3.3, 3.6.3.4, 3.6.3.5, 3.6.3.6, 3.6.3.7, 3.6.3.8, 3.6.3.9, 3.6.3.10, 3.6.3.11, 3.6.3.12, 3.6.3.14, 3.6.3.15, 3.6.3.16, 3.6.3.17, 3.6.3.18, 3.6.3.19, 3.6.3.20, 3.6.3.21, 3.6.3.22, 3.6.3.23, 3.6.3.24, 3.6.3.25, 3.6.3.26, 3.6.3.27, 3.6.3.28, 3.6.3.29, 3.6.3.30, 3.6.3.31, 3.6.3.32, 3.6.3.33, 3.6.3.34, 3.6.3.35, 3.6.3.36, 3.6.3.37, 3.6.3.38, 3.6.3.39, 3.6.3.40, 3.6.3.41, 3.6.3.42, 3.6.3.43, 3.6.3.44, 3.6.3.46, 3.6.3.47, 3.6.3.48, 3.6.3.49, 3.6.3.50, 3.6.3.51, 3.6.3.52, 3.6.3.53, 3.6.4.1, 3.6.4.2, 3.6.4.3, 3.6.4.4, 3.6.4.5, 3.6.4.6, 3.6.4.7, 3.6.4.8, 3.6.4.9, 3.6.4.10, 3.6.4.11, 3.6.1.-
   H2O + ATP -> ADP + Phosphate + H+  (cytosol)

2. ATP pyrophosphate-lyase (cyclizing), EC 4.6.1.1
   ATP -> PPi + cAMP  (cytosol)

3. ATP:AMP phosphotransferase, EC 2.7.4.3
   ATP + AMP <-> 2 ADP  (cytosol)

4. ATP:carbamate phosphotransferase, EC 2.7.2.2
   ATP + CO2 + NH3 <-> ADP + H+ + Carbamoylphosphate  (cytosol)

5. AMP phosphoribohydrolase, EC 3.2.2.4
   H2O + AMP <-> ribose-5-phosphate + Adenine  (cytosol)

6. AMP:pyrophosphate phosphoribosyltransferase, EC 2.4.2.7, 2.4.2.8
   PRPP + Adenine -> PPi + AMP  (cytosol)

7. Adenine aminohydrolase, EC 3.5.4.2
   H2O + H+ + Adenine -> NH3 + HYXN  (cytosol)

8. IMP:pyrophosphate phosphoribosyltransferase, EC 2.4.2.8
   PRPP + HYXN -> PPi + IMP  (cytosol)

9. Inosine 5'-monophosphate phosphohydrolase, EC 3.1.3.5, 3.1.3.5
   H2O + IMP -> Phosphate + H+ + Inosine  (cytosol)

10. Inosine ribohydrolase, EC 3.2.2.1, 3.2.2.2, 3.2.2.8
   H2O + Inosine <-> D-Ribose + HYXN  (cytosol)

11. Adenosine ribohydrolase, EC 3.2.2.1, 3.2.2.7, 3.2.2.8
   H2O + Adenosine <-> D-Ribose + Adenine  (cytosol)

12. Guanosine ribohydrolase, EC 3.2.2.1, 3.2.2.8
   H2O + Guanosine <-> D-Ribose + Guanine  (cytosol)

13. Xanthosine ribohydrolase, EC 3.2.2.1, 3.2.2.8
   H2O + Xanthosine <-> D-Ribose + XAN  (cytosol)

14. Xanthine:NAD+ oxidoreductase, EC 1.17.1.4, 1.1.1.204
   H2O + NAD + HYXN <-> NADH + H+ + XAN  (cytosol)

15. xanthine:NAD+ oxidoreductase, EC 1.17.1.4, 1.1.1.204
   H2O + NAD + XAN -> NADH + H+ + Urate  (cytosol)

16. Xanthine:oxygen oxidoreductase, EC 1.17.3.2
   H2O + O2 + XAN -> H2O2 + Urate  (cytosol)

17. XMP:pyrophosphate phosphoribosyltransferase, EC 2.4.2.22, 2.4.2.8
   PRPP + XAN -> PPi + XMP  (cytosol)

18. IMP:NAD+ oxidoreductase, EC 1.1.1.205
   H2O + NAD + IMP <-> NADH + H+ + XMP  (cytosol)

19. Xanthosine-5'-phosphate:ammonia ligase (AMP-forming), EC 6.3.4.1, 6.3.5.2
   ATP + NH3 + XMP <-> PPi + AMP + H+ + GMP  (cytosol)

20. ATP:(d)GMP phosphotransferase, EC 2.7.4.8
   ATP + GMP <-> ADP + GDP  (cytosol)

21. Guanosine 5'-monophosphate phosphohydrolase, EC 3.1.3.5, 3.1.3.5
   H2O + GMP -> Phosphate + H+ + Guanosine  (cytosol)

22. guanosine:orthophosphate ribosyltransferase, EC 2.4.2.1, 2.4.2.15
   Phosphate + H+ + Guanosine <-> Guanine + Ribose 1-phosphate  (cytosol)

23. GMP:pyrophosphate phosphoribosyltransferase, EC 2.4.2.7, 2.4.2.8, 2.4.2.22
   PRPP + Guanine -> PPi + GMP  (cytosol)

24. Guanine aminohydrolase, EC 3.5.4.3
   H2O + H+ + Guanine -> NH3 + XAN  (cytosol)

25. Xanthosine:orthophosphate ribosyltransferase, EC 2.4.2.1
   Phosphate + H+ + Xanthosine <-> XAN + Ribose 1-phosphate  (cytosol)

26. Adenosine:orthophosphate ribosyltransferase, EC 2.4.2.1
   Phosphate + H+ + Adenosine <-> Adenine + Ribose 1-phosphate  (cytosol)

27. Deoxyadenosine:orthophosphate ribosyltransferase, EC 2.4.2.1, 2.4.2.4
   Phosphate + H+ + Deoxyadenosine <-> Adenine + deoxyribose-1-phosphate  (cytosol)

28. Deoxyguanosine:orthophosphate ribosyltransferase, EC 2.4.2.1, 2.4.2.4
   Phosphate + H+ + Deoxyguanosine <-> Guanine + deoxyribose-1-phosphate  (cytosol)

29. Deoxyinosine:orthophosphate ribosyltransferase, EC 2.4.2.1, 2.4.2.4
   Phosphate + H+ + Deoxyinosine <-> HYXN + deoxyribose-1-phosphate  (cytosol)

30. Hypoxanthine:oxygen oxidoreductase, EC 1.17.3.2
   H2O + O2 + HYXN -> H2O2 + XAN  (cytosol)

31. inosine:orthophosphate ribosyltransferase, EC 2.4.2.1, 2.4.2.15
   Phosphate + H+ + Inosine <-> HYXN + Ribose 1-phosphate  (cytosol)

32. Xanthosine-5'-phosphate:L-glutamine amido-ligase (AMP-forming), EC 6.3.5.2
   H2O + ATP + L-Glutamine + XMP -> PPi + AMP + L-Glutamate + H+ + GMP  (cytosol)

33. Xanthosine 5'-phosphate phosphohydrolase, EC 3.1.3.5, 3.1.3.5
   H2O + XMP -> Phosphate + H+ + Xanthosine  (cytosol)

34. IMP 1,2-hydrolase (decyclizing), EC 3.5.4.10
   H2O + IMP <-> FAICAR  (cytosol)

35. IMP:L-aspartate ligase (GDP-forming), EC 6.3.4.4
   GTP + L-Aspartate + IMP <-> Phosphate + GDP + 2 H+ + Adenylosuccinate  (cytosol)

36. N6-(1,2-Dicarboxyethyl)AMP AMP-lyase, EC 4.3.2.2
   Adenylosuccinate <-> AMP + Fumarate  (cytosol)

37. 1-(5'-Phosphoribosyl)-5-amino-4-(N-succinocarboxamide)-imidazole, EC 4.3.2.2
   SAICAR <-> Fumarate + AICAR  (cytosol)

38. 10-Formyltetrahydrofolate:5'-phosphoribosyl-5-amino-4-, EC 2.1.2.3
   10-Formyltetrahydrofolate + AICAR -> Tetrahydrofolate + FAICAR  (cytosol)

39. Adenosine 5'-monophosphate phosphohydrolase, EC 3.1.3.5, 3.1.3.5
   H2O + AMP -> Phosphate + H+ + Adenosine  (cytosol)

40. P1,P4-Bis(5'-adenosyl) tetraphosphate nucleotidohydrolase, EC 3.6.1.17
   H2O + AppppA -> ATP + AMP  (cytosol)

41. Guanosine 5'-triphosphate pyrophosphohydrolase, EC 3.6.1.8, 3.6.1.19
   H2O + GTP -> PPi + GMP  (cytosol)

42. ATP:GTP 3'-pyrophosphotransferase, EC 2.7.6.5
   ATP + GTP -> AMP + Guanosine 5'-triphosphate,3'-diphosphate  (cytosol)

43. Guanosine 3'-diphosphate 5'-triphosphate 5'-phosphohydrolase, EC 3.6.1.11, 3.6.1.40
   H2O + Guanosine 5'-triphosphate,3'-diphosphate -> Phosphate + H+ + Guanosine 3',5'-bis(diphosphate)  (cytosol)

44. Guanosine-3',5'-bis(diphosphate) 3'-pyrophosphohydrolase, EC 3.1.7.2
   H2O + Guanosine 3',5'-bis(diphosphate) -> PPi + GDP  (cytosol)

45. GTP:pyruvate O2-phosphotransferase, EC 2.7.1.40
   GDP + Phosphoenolpyruvate -> Pyruvate + GTP  (cytosol)

46. GTP pyrophosphate-lyase (cyclizing), EC 4.6.1.1, 4.6.1.2
   GTP -> PPi + cGMP  (cytosol)

47. Inosine 5'-triphosphate pyrophosphohydrolase, EC 3.6.1.8, 3.6.1.19
   H2O + ITP -> PPi + IMP  (cytosol)

48. ADPribose ribophosphohydrolase, EC 3.6.1.13
   H2O + ADPribose -> AMP + ribose-5-phosphate  (cytosol)

49. 5-Phosphoribosylamine:pyrophosphate phosphoribosyltransferase, EC 2.4.2.14
   H2O + L-Glutamine + PRPP -> PPi + L-Glutamate + 5-Phosphoribosylamine  (cytosol)

50. 5-Phospho-D-ribosylamine:glycine ligase (ADP-forming), EC 6.3.4.13
   ATP + Glycine + 5-Phosphoribosylamine -> ADP + Phosphate + H+ + GAR  (cytosol)

51. 10-Formyltetrahydrofolate:5'-phosphoribosylglycinamide, EC 2.1.2.2
   10-Formyltetrahydrofolate + GAR -> H+ + Tetrahydrofolate + N-Formyl-GAR  (cytosol)

52. 5'-Phosphoribosylformylglycinamide:L-glutamine amido-ligase, EC 6.3.5.3
   H2O + ATP + L-Glutamine + N-Formyl-GAR -> ADP + Phosphate + L-Glutamate + H+ + 5'-Phosphoribosylformylglycinamidine  (cytosol)

53. 2-(Formamido)-N1-(5-phosphoribosyl)acetamidine cyclo-ligase, EC 6.3.3.1
   ATP + 5'-Phosphoribosylformylglycinamidine <-> ADP + Phosphate + H+ + AIR  (cytosol)

54. P1,P4-Bis(5'-nucleosyl)-tetraphosphate nucleotidohydrolase, EC 3.6.1.17
   H2O + GppppG -> GTP + GMP  (cytosol)

55. P1,P4-Bis(5'-nucleosyl)-tetraphosphate nucleotidohydrolase, EC 3.6.1.17
   H2O + XppppX -> XMP + XTP  (cytosol)

56. XTP pyrophosphohydrolase, EC 3.6.1.19
   H2O + XTP -> PPi + XMP  (cytosol)

57. 2'-Deoxyinosine-5'-triphosphate pyrophosphohydrolase, EC 3.6.1.19
   H2O + dITP -> PPi + dIMP  (cytosol)

58. 2',3'-Cyclic AMP 3'-nucleotidohydrolase, EC 3.1.4.16
   H2O + 2',3'-Cyclic AMP -> 3'-AMP  (cytosol)

59. 3'-Adenosine monophosphate phosphohydrolase, EC 3.1.3.6
   H2O + 3'-AMP -> Phosphate + H+ + Adenosine  (cytosol)

60. 1-(5'-Phosphoribosyl)-5-amino-4-imidazolecarboxamide:pyrophosphate, EC 2.4.2.7
   PRPP + 5-Amino-4-imidazolecarboxyamide -> PPi + AICAR  (cytosol)

61. 1-(5-Phosphoribosyl)-5-amino-4-carboxyimidazole:L-aspartate ligase, EC 6.3.2.6
   ATP + L-Aspartate + 5'-Phosphoribosyl-4-carboxy-5-aminoimidazole -> ADP + Phosphate + 2 H+ + SAICAR  (cytosol)

62. 2',3'-Cyclic GMP 3'-nucleotidohydrolase, EC 3.1.4.16
   H2O + 2',3'-Cyclic GMP -> Gp  (cytosol)

63. Guanosine 3'-phosphate phosphohydrolase, EC 3.1.3.6
   H2O + Gp -> Phosphate + H+ + Guanosine  (cytosol)

64. 5-carboxyamino-1-(5-phospho-D-ribosyl)imidazole carboxymutase, EC 5.4.99.18
   5'-Phosphoribosyl-4-carboxy-5-aminoimidazole -> H+ + 5-phosphoribosyl-5-carboxyaminoimidazole  (cytosol)

65. Ribonucleotide reductase: GDP, EC 1.17.4.1
   GDP + trdrd -> H2O + dGDP + trdox  (cytosol)

66. dATP:pyruvate O2-phosphotransferase, EC 2.7.1.40
   Phosphoenolpyruvate + dGDP -> Pyruvate + dGTP  (cytosol)

67. 2'-Deoxyguanosine 5'-triphosphate pyrophosphohydrolase, EC 3.6.1.19
   H2O + dGTP -> PPi + dGMP  (cytosol)

68. 2'-Deoxyguanosine 5'-monophosphate phosphohydrolase, EC 3.1.3.5, 3.1.3.5
   H2O + dGMP -> Phosphate + H+ + Deoxyguanosine  (cytosol)

69. dGTP triphosphohydrolase, EC 3.1.5.1
   H+ + Deoxyguanosine + Triphosphate -> H2O + dGTP  (cytosol)

70. ATP:(d)GMP phosphotransferase, EC 2.7.4.12, 2.7.4.8
   ATP + dGMP <-> ADP + dGDP  (cytosol)

71. Ribonucleotide reductase: GTP, EC 1.17.4.2
   GTP + trdrd -> H2O + dGTP + trdox  (cytosol)